A KEGG organism pathway
Organism: Fervidibacillus albus (Prokaryotes > Bacteria > Bacilli > Fervidibacillus)
Projected from a reference pathway through KEGG orthologs, so not all of it need apply to this organism.
Only part of this genome's gene assignments is listed here.

Genes
* OE104_07540: efflux RND transporter permease subunit [K18138]
* OE104_03890: L,D-transpeptidase [K19236]

This pathway is Cationic antimicrobial peptide (CAMP) resistance - Fervidibacillus albus.
KEGG pathway faf01503
Class: Human Diseases > Drug resistance: antimicrobial
